Serine biosynthesis in Sulfitobacter indolifex DSM 14862

Genome GCF_022788655.1 (Alphaproteobacteria); 4 of 4 orthologous groups present.

- SerA, Phosphoglycerate dehydrogenase (COG0111; EC 1.1.1.95): DSM14862_RS10265 (WP_007120206.1, 324 aa), DSM14862_RS14285 (WP_007117984.1, 312 aa), DSM14862_RS15985 (WP_007118320.1, 531 aa), DSM14862_RS17675 (WP_243254599.1, 296 aa)
  (2R)-3-phosphoglycerate + NAD(+) = 3-phosphooxypyruvate + NADH + H(+)
- SerC, Phosphoserine aminotransferase (COG1932; EC 2.6.1.52): DSM14862_RS15980 (WP_007118319.1, 387 aa)
  (1) O-phospho-L-serine + 2-oxoglutarate = 3-phosphooxypyruvate + L-glutamate. (2) 4-(phosphooxy)-L-threonine + 2-oxoglutarate = (R)-3-hydroxy-2-oxo-4-phosphooxybutanoate + L-glutamate
- SerB, Phosphoserine phosphatase (COG0560; EC 3.1.3.3): DSM14862_RS15975 (WP_007118318.1, 291 aa)
  (1) O-phospho-L-serine + H2O = L-serine + phosphate. (2) O-phospho-D-serine + H2O = D-serine + phosphate
- GlyA, Glycine/serine hydroxymethyltransferase (COG0112; EC 2.1.2.1): DSM14862_RS03565 (WP_007119047.1, 425 aa)
  (6R)-5,10-methylene-5,6,7,8-tetrahydrofolate + glycine + H2O = (6S)-5,6,7,8-tetrahydrofolate + L-serine
